Organism: Methanospirillum purgamenti. Proteins placed by automatic annotation (unreviewed entries).

Member: 5-amino-6-(D-ribitylamino)uracil--L-tyrosine 4-hydroxyphenyl transferase (EC 2.5.1.147). Genes: cofH (KHC33_02055, A0A8E7ELD4)
  5-amino-6-(D-ribitylamino)uracil + L-tyrosine + S-adenosyl-L-methionine = 5-amino-5-(4-hydroxybenzyl)-6-(D-ribitylimino)-5,6-dihydrouracil + 2-iminoacetate + 5'-deoxyadenosine + L-methionine + H(+) [RHEA:55200]

Pathway: coenzyme F0 biosynthesis (cofactor biosynthesis) in Methanospirillum purgamenti.
